Pathway: Biotin metabolism - Paramicrobacterium chengjingii
KEGG pathway mchn00780
Organism: Paramicrobacterium chengjingii (Prokaryotes > Bacteria > Actinomycetota > Paramicrobacterium)
Projected from a reference pathway through KEGG orthologs, so not all of it need apply to this organism.
Class: Metabolism > Metabolism of cofactors and vitamins

[Reactions]
* Malonyl-[acp] methyl ester => 3-Ketoglutaryl-[acp] methyl ester. Malonyl-[acp] methyl ester + Malonyl-[acyl-carrier protein] <=> 3-Ketoglutaryl-[acp] methyl ester + CO2 + Acyl-carrier protein (R10115, EC 2.3.1.179). Catalysed by 3-oxoacyl-[acyl-carrier-protein] synthase II: HCR76_08725, HCR76_09930.
* 3-Ketoglutaryl-[acp] methyl ester => 3-Hydroxyglutaryl-[acp] methyl ester. 3-Ketoglutaryl-[acp] methyl ester + NADPH + H+ <=> 3-Hydroxyglutaryl-[acp] methyl ester + NADP+ (R10116, EC 1.1.1.100). Catalysed by 3-oxoacyl-[acyl-carrier protein] reductase: HCR76_01995, HCR76_03265, fabG (HCR76_07915), HCR76_11935, HCR76_15105, HCR76_15960, HCR76_15995.
* Glutaryl-[acp] methyl ester => 3-Ketopimeloyl-[acp] methyl ester. Glutaryl-[acp] methyl ester + Malonyl-[acyl-carrier protein] <=> 3-Ketopimeloyl-[acp] methyl ester + CO2 + Acyl-carrier protein (R10119, EC 2.3.1.179). Catalysed by 3-oxoacyl-[acyl-carrier-protein] synthase II: HCR76_08725, HCR76_09930.
* 3-Ketopimeloyl-[acp] methyl ester => 3-Hydroxypimeloyl-[acp] methyl ester. 3-Ketopimeloyl-[acp] methyl ester + NADPH + H+ <=> 3-Hydroxypimeloyl-[acp] methyl ester + NADP+ (R10120, EC 1.1.1.100). Catalysed by 3-oxoacyl-[acyl-carrier protein] reductase: HCR76_01995, HCR76_03265, fabG, HCR76_11935, HCR76_15105, HCR76_15960, HCR76_15995.
* Biotin => Biotinyl-5'-AMP. ATP + Biotin <=> Diphosphate + Biotinyl-5'-AMP (R01074, EC 6.3.4.15). Catalysed by BirA family transcriptional regulator, biotin operon repressor / biotin---[acetyl-CoA-carboxylase] ligase: HCR76_04710.
* Biotinyl-5'-AMP => Holo-[carboxylase]. Biotinyl-5'-AMP + Apo-[carboxylase] <=> AMP + Holo-[carboxylase] (R05145, EC 6.3.4.15). Catalysed by BirA family transcriptional regulator, biotin operon repressor / biotin---[acetyl-CoA-carboxylase] ligase: HCR76_04710.
